Organism: Qingshengfaniella alkalisoli. Proteins placed by automatic annotation (unreviewed entries).

Sub-pathway: L-histidine from 5-phospho-alpha-D-ribose 1-diphosphate
Step 1 of 9: ATP phosphoribosyltransferase (EC 2.4.2.17). Genes: FPZ52_00935 (A0A5B8I524)
  1-(5-phospho-beta-D-ribosyl)-ATP + diphosphate = 5-phospho-alpha-D-ribose 1-diphosphate + ATP [RHEA:18473]
Step 2 of 9: phosphoribosyl-ATP diphosphatase (EC 3.6.1.31). Genes: hisE (FPZ52_02975, A0A5B8I5Q5)
  1-(5-phospho-beta-D-ribosyl)-ATP + H2O = 1-(5-phospho-beta-D-ribosyl)-5'-AMP + diphosphate + H(+) [RHEA:22828]
Step 3 of 9: phosphoribosyl-AMP cyclohydrolase (EC 3.5.4.19); phosphoribosyl-ATP diphosphatase (EC 3.6.1.31). Genes: hisI (FPZ52_05630, A0A5B8I6K5)
  1-(5-phospho-beta-D-ribosyl)-5'-AMP + H2O = 1-(5-phospho-beta-D-ribosyl)-5-[(5-phospho-beta-D-ribosylamino)methylideneamino]imidazole-4-carboxamide [RHEA:20049]
  1-(5-phospho-beta-D-ribosyl)-ATP + H2O = 1-(5-phospho-beta-D-ribosyl)-5'-AMP + diphosphate + H(+) [RHEA:22828]
Step 4 of 9: 1-(5-phosphoribosyl)-5-[(5-phosphoribosylamino)methylideneamino]imidazole-4-carboxamide isomerase (EC 5.3.1.16). Genes: hisA (FPZ52_02990, A0A5B8IW03)
  1-(5-phospho-beta-D-ribosyl)-5-[(5-phospho-beta-D-ribosylamino)methylideneamino]imidazole-4-carboxamide = 5-[(5-phospho-1-deoxy-D-ribulos-1-ylimino)methylamino]-1-(5-phospho-beta-D-ribosyl)imidazole-4-carboxamide [RHEA:15469]
Step 5 of 9: imidazole glycerol-phosphate synthase (EC 4.3.2.10). Genes: hisF (FPZ52_02980, A0A5B8I7Z0)
  5-[(5-phospho-1-deoxy-D-ribulos-1-ylimino)methylamino]-1-(5-phospho-beta-D-ribosyl)imidazole-4-carboxamide + L-glutamine = D-erythro-1-(imidazol-4-yl)glycerol 3-phosphate + 5-amino-1-(5-phospho-beta-D-ribosyl)imidazole-4-carboxamide + L-glutamate + H(+) [RHEA:24793]
Step 5 of 9: imidazole glycerol-phosphate synthase (EC 4.3.2.10); glutaminase (EC 3.5.1.2). Genes: hisH (FPZ52_03000, A0A5B8J337)
  5-[(5-phospho-1-deoxy-D-ribulos-1-ylimino)methylamino]-1-(5-phospho-beta-D-ribosyl)imidazole-4-carboxamide + L-glutamine = D-erythro-1-(imidazol-4-yl)glycerol 3-phosphate + 5-amino-1-(5-phospho-beta-D-ribosyl)imidazole-4-carboxamide + L-glutamate + H(+) [RHEA:24793]
  L-glutamine + H2O = L-glutamate + NH4(+) [RHEA:15889]
Step 6 of 9: imidazoleglycerol-phosphate dehydratase (EC 4.2.1.19). Genes: hisB (FPZ52_03005, A0A5B8IV00)
  D-erythro-1-(imidazol-4-yl)glycerol 3-phosphate = 3-(imidazol-4-yl)-2-oxopropyl phosphate + H2O [RHEA:11040]
Step 7 of 9: histidinol-phosphate transaminase (EC 2.6.1.9). Genes: hisC (FPZ52_01510, A0A5B8I5B1)
  L-histidinol phosphate + 2-oxoglutarate = 3-(imidazol-4-yl)-2-oxopropyl phosphate + L-glutamate [RHEA:23744]
Step 9 of 9: histidinol dehydrogenase (EC 1.1.1.23). Genes: hisD (FPZ52_00470, A0A5B8IPJ9)
  L-histidinol + 2 NAD(+) + H2O = L-histidine + 2 NADH + 3 H(+) [RHEA:20641]

Pathway: L-histidine biosynthesis (amino-acid biosynthesis) in Qingshengfaniella alkalisoli.
